Heme O biosynthesis in Flavobacterium chilense

Class: Porphyrin-containing compound metabolism. Proteins placed by automatic annotation (unreviewed entries).

Sub-pathway: heme O from protoheme
Step 1 of 1: heme o synthase (EC 2.5.1.141). Genes: ctaB (SAMN05444484_106280, A0A1M7JDP1)
  heme b + (2E,6E)-farnesyl diphosphate + H2O = Fe(II)-heme o + diphosphate [RHEA:28070]
